Pathway: Biosynthesis of unsaturated fatty acids - Varroa jacobsoni
KEGG pathway vja01040
Organism: Varroa jacobsoni (Eukaryotes > Animals > other Arthropods > Chelicerates)
Projected from a reference pathway through KEGG orthologs, so not all of it need apply to this organism.
Class: Metabolism > Lipid metabolism

beta-Oxidation, peroxisome, VLCFA (module M00861, partly present)
(1) (6Z,9Z,12Z,15Z,18Z,21Z)-Tetracosahexaenoyl-CoA => (2E,6Z,9Z,12Z,15Z,18Z,21Z)-Tetracosaheptaenoyl-CoA. (6Z,9Z,12Z,15Z,18Z,21Z)-Tetracosahexaenoyl-CoA + Oxygen <=> (2E,6Z,9Z,12Z,15Z,18Z,21Z)-Tetracosaheptaenoyl-CoA + Hydrogen peroxide (R07934, EC 1.3.3.6). Catalysed by acyl-CoA oxidase: 111263063, ACOX1 (111264924).
(2) (2E,6Z,9Z,12Z,15Z,18Z,21Z)-Tetracosaheptaenoyl-CoA => (3R,6Z,9Z,12Z,15Z,18Z,21Z)-3-Hydroxytetracosahexaenoyl-CoA. Reaction R07935. No gene is listed for this step.
(3) (3R,6Z,9Z,12Z,15Z,18Z,21Z)-3-Hydroxytetracosahexaenoyl-CoA => (6Z,9Z,12Z,15Z,18Z,21Z)-3-Oxotetracosahexaenoyl-CoA. Reaction R07936. No gene is listed for this step.
(4) (6Z,9Z,12Z,15Z,18Z,21Z)-3-Oxotetracosahexaenoyl-CoA => (4Z,7Z,10Z,13Z,16Z,19Z)-Docosahexaenoyl-CoA. (4Z,7Z,10Z,13Z,16Z,19Z)-Docosahexaenoyl-CoA + Acetyl-CoA <=> CoA + (6Z,9Z,12Z,15Z,18Z,21Z)-3-Oxotetracosahexaenoyl-CoA (R07937, EC 2.3.1.176). Catalysed by sterol carrier protein 2: 111269448.
(5) New starting compound: (6Z,9Z,12Z,15Z,18Z)-Tetracosapentaenoyl-CoA => (2E,6Z,9Z,12Z,15Z,18Z)-Tetracosahexaenoyl-CoA. (6Z,9Z,12Z,15Z,18Z)-Tetracosapentaenoyl-CoA + Oxygen <=> (2E,6Z,9Z,12Z,15Z,18Z)-Tetracosahexaenoyl-CoA + Hydrogen peroxide (R07950, EC 1.3.3.6). Catalysed by acyl-CoA oxidase: 111263063, ACOX1.
(6) (2E,6Z,9Z,12Z,15Z,18Z)-Tetracosahexaenoyl-CoA => (3R,6Z,9Z,12Z,15Z,18Z)-3-Hydroxytetracosapentaenoyl-CoA. Reaction R07951. No gene is listed for this step.
(7) (3R,6Z,9Z,12Z,15Z,18Z)-3-Hydroxytetracosapentaenoyl-CoA => (6Z,9Z,12Z,15Z,18Z)-3-Oxotetracosapentaenoyl-CoA. Reaction R07952. No gene is listed for this step.
(8) (6Z,9Z,12Z,15Z,18Z)-3-Oxotetracosapentaenoyl-CoA => (4Z,7Z,10Z,13Z,16Z)-Docosapentaenoyl-CoA. (4Z,7Z,10Z,13Z,16Z)-Docosapentaenoyl-CoA + Acetyl-CoA <=> CoA + (6Z,9Z,12Z,15Z,18Z)-3-Oxotetracosapentaenoyl-CoA (R07953, EC 2.3.1.176). Catalysed by sterol carrier protein 2: 111269448.

Further reactions
- Palmitoyl-CoA => 3-Oxostearoyl-CoA + CO2 + CoA. Malonyl-CoA + Palmitoyl-CoA <=> 3-Oxostearoyl-CoA + CoA + CO2 (R07758, EC 2.3.1.199). Catalysed by elongation of very long chain fatty acids protein 6: Baldspot (111271975).
- 3-Oxostearoyl-CoA + NADPH + H+ => NADP+ + 3-Hydroxyoctadecanoyl-CoA. 3-Oxostearoyl-CoA + NADPH + H+ <=> 3-Hydroxyoctadecanoyl-CoA + NADP+ (R07759, EC 1.1.1.330). Catalysed by 17beta-estradiol 17-dehydrogenase / very-long-chain 3-oxoacyl-CoA reductase: 111263446.
- 3-Hydroxyoctadecanoyl-CoA => (2E)-Octadecenoyl-CoA. 3-Hydroxyoctadecanoyl-CoA <=> (2E)-Octadecenoyl-CoA + H2O (R07760, EC 4.2.1.134). Catalysed by very-long-chain (3R)-3-hydroxyacyl-CoA dehydratase: Hacd2 (111267677), Hacd1 (111267956).
- NADPH + H+ + (2E)-Octadecenoyl-CoA => Stearoyl-CoA. (2E)-Octadecenoyl-CoA + NADPH + H+ <=> Stearoyl-CoA + NADP+ (R07761, EC 1.3.1.93). Catalysed by very-long-chain enoyl-CoA reductase: Sc2 (111269559).
- Stearoyl-CoA => Oleoyl-CoA. Stearoyl-CoA + 2 Ferrocytochrome b5 + Oxygen + 2 H+ <=> Oleoyl-CoA + 2 Ferricytochrome b5 + 2 H2O (R02222, EC 1.14.19.1). Catalysed by stearoyl-CoA desaturase (Delta-9 desaturase): 111261269, 111261458, 111263382, 111272485, 111272663, 111274012, 111267080.
- Palmitoyl-CoA => Palmitoleoyl-CoA. Palmitoyl-CoA + 2 Ferrocytochrome b5 + Oxygen + 2 H+ <=> Palmitoleoyl-CoA + 2 Ferricytochrome b5 + 2 H2O (R12173, EC 1.14.19.1). Catalysed by stearoyl-CoA desaturase (Delta-9 desaturase): 111261269, 111261458, 111263382, 111272485, 111272663, 111274012, 111267080.

Other genes on the map
- 111259707: elongation of very long chain fatty acids protein 1-like isoform X1 [K10247; EC 2.3.1.199]
- 111265876: elongation of very long chain fatty acids protein 1-like isoform X1 [K10247; EC 2.3.1.199]
- 111260873: elongation of very long chain fatty acids protein 2-like [K10205; EC 2.3.1.199]
- 111259184: elongation of very long chain fatty acids protein 4-like isoform X1 [K10249; EC 2.3.1.199]
- 111268524: elongation of very long chain fatty acids protein AAEL008004-like [K10249; EC 2.3.1.199]
- 111269132: elongation of very long chain fatty acids protein 4-like [K10249; EC 2.3.1.199]
- 111261149: elongation of very long chain fatty acids protein AAEL008004-like [K10249; EC 2.3.1.199]
- 111261407: elongation of very long chain fatty acids protein AAEL008004-like [K10249; EC 2.3.1.199]
- 111261905: elongation of very long chain fatty acids protein 4-like [K10249; EC 2.3.1.199]
- 111271235: elongation of very long chain fatty acids protein 7-like [K10249; EC 2.3.1.199]
- 111262758: elongation of very long chain fatty acids protein AAEL008004-like [K10249; EC 2.3.1.199]
- 111266990: elongation of very long chain fatty acids protein 7-like [K10249; EC 2.3.1.199]
- 111267023: elongation of very long chain fatty acids protein 4-like [K10249; EC 2.3.1.199]
- 111267917: elongation of very long chain fatty acids protein AAEL008004-like isoform X1 [K10249; EC 2.3.1.199]
- 111261597: elongation of very long chain fatty acids protein 5-like [K10244; EC 2.3.1.199]
- 111272289: elongation of very long chain fatty acids protein 4-like isoform X1 [K10244; EC 2.3.1.199]
- 111267022: elongation of very long chain fatty acids protein 5-like [K10244; EC 2.3.1.199]
- 111271266: elongation of very long chain fatty acids protein 7-like isoform X1 [K10250; EC 2.3.1.199]
- 111263401: elongation of very long chain fatty acids protein 7-like [K10250; EC 2.3.1.199]
- 111266212: elongation of very long chain fatty acids protein 7-like [K10250; EC 2.3.1.199]

Modules complete in this genome
- Fatty acid elongation in endoplasmic reticulum (M00415)
